GDP-L-fucose biosynthesis via de novo pathway in Oxobacter pfennigii

Class: Nucleotide-sugar biosynthesis. Proteins placed by automatic annotation (unreviewed entries).

Sub-pathway: GDP-L-fucose from GDP-alpha-D-mannose
Step 2 of 2: GDP-L-fucose synthase (EC 1.1.1.271). Genes: fcl_1 (OXPF_31300, A0A0N8NT30), fcl_2 (OXPF_31500, A0A0P9AEG9)
  GDP-beta-L-fucose + NADP(+) = GDP-4-dehydro-alpha-D-rhamnose + NADPH + H(+) [RHEA:18885]
